N-Glycan biosynthesis - Falco cherrug (Saker falcon)
KEGG pathway fch00510
Organism: Falco cherrug (Saker falcon) (Eukaryotes > Animals > Birds > Falconiformes)
The steps and any description are KEGG's general ones. This genome's genes are matched to them by orthology.
Class: Metabolism > Glycan biosynthesis and metabolism

N-glycan biosynthesis, complex type (module M00075, complete in this genome)
1) (GlcNAc)3 (Man)5 (Asn)1 => (GlcNAc)3 (Man)3 (Asn)1. G00013 + 2 H2O <=> G00014 + 2 alpha-D-Mannose (R05984, EC 3.2.1.114). Catalysed by alpha-mannosidase II: MAN2A2 (102048168), MAN2A1 (102050767).
2) (GlcNAc)3 (Man)3 (Asn)1 => (GlcNAc)4 (Man)3 (Asn)1. UDP-N-acetyl-D-glucosamine + G00014 <=> UDP + G00015 (R05985, EC 2.4.1.143). Catalysed by alpha-1,6-mannosyl-glycoprotein beta-1,2-N-acetylglucosaminyltransferase: MGAT2 (102059974).
3) (GlcNAc)4 (Man)3 (Asn)1 => (GlcNAc)5 (Man)3 (Asn)1. UDP-N-acetyl-D-glucosamine + G00015 <=> UDP + G00019 (R05986, EC 2.4.1.144). Catalysed by beta-1,4-mannosyl-glycoprotein beta-1,4-N-acetylglucosaminyltransferase: MGAT3 (102048799).
4) From the product of step 2: (GlcNAc)4 (Man)3 (Asn)1 => (GlcNAc)5 (Man)3 (Asn)1. UDP-N-acetyl-D-glucosamine + G00015 <=> UDP + G00020 (R05987, EC 2.4.1.145). Catalysed by alpha-1,3-mannosylglycoprotein beta-1,4-N-acetylglucosaminyltransferase A/B: MGAT4D (102052657), MGAT4B (102055497), MGAT4A (102053135).
5) (GlcNAc)5 (Man)3 (Asn)1 => (GlcNAc)6 (Man)3 (Asn)1. UDP-N-acetyl-D-glucosamine + G00020 <=> UDP + G00021 (R05991, EC 2.4.1.155). Catalysed by alpha-1,3(6)-mannosylglycoprotein beta-1,6-N-acetyl-glucosaminyltransferase: MGAT5 (102055854); mannosyl alpha-1,6-glycoprotein beta-1,6-N-acetyl-glucosaminyltransferase, isozyme B: MGAT5B (102048178).
6) (GlcNAc)6 (Man)3 (Asn)1 => (GlcNAc)7 (Man)3 (Asn)1. UDP-N-acetyl-D-glucosamine + G00021 <=> UDP + G00022 (R05992, EC 2.4.1.201). Catalysed by alpha-1,3-mannosylglycoprotein beta-1,4-N-acetylglucosaminyltransferase C: 102049618, MGAT4C (102045721).
7) From the product of step 2: (GlcNAc)4 (Man)3 (Asn)1 => Core fucose. GDP-L-fucose + G00015 <=> GDP + Core fucose (R05988, EC 2.4.1.68). Catalysed by glycoprotein 6-alpha-L-fucosyltransferase: FUT8 (102052916).
8) Core fucose => (Gal)2 (GlcNAc)4 (LFuc)1 (Man)3 (Asn)1. 2 UDP-D-galactose + Core fucose <=> 2 UDP + G00017 (R05989, EC 2.4.1.38). Catalysed by beta-1,4-galactosyltransferase 1: B4GALT1 (102046112); beta-1,4-galactosyltransferase 2: B4GALT2 (102056545); beta-1,4-galactosyltransferase 3: 102051290, B4GALT3 (102057757).
9) (Gal)2 (GlcNAc)4 (LFuc)1 (Man)3 (Asn)1 => DS 3. 2 CMP-N-acetylneuraminate + G00017 <=> 2 CMP + DS 3 (R05990, EC 2.4.3.1). Catalysed by beta-galactoside alpha-2,6-sialyltransferase (sialyltransferase 1): ST6GAL1 (102058385).

N-glycan precursor biosynthesis (module M00055, partly present)
1) Dolichyl phosphate => N-Acetyl-D-glucosaminyldiphosphodolichol. UDP-N-acetyl-alpha-D-glucosamine + Dolichyl phosphate <=> UMP + N-Acetyl-D-glucosaminyldiphosphodolichol (R05969, EC 2.7.8.15). Catalysed by UDP-N-acetylglucosamine--dolichyl-phosphate N-acetylglucosaminephosphotransferase: DPAGT1 (102057397).
2) N-Acetyl-D-glucosaminyldiphosphodolichol => N,N'-Chitobiosyldiphosphodolichol. UDP-N-acetyl-D-glucosamine + N-Acetyl-D-glucosaminyldiphosphodolichol <=> UDP + N,N'-Chitobiosyldiphosphodolichol (R05970, EC 2.4.1.141). Catalysed by beta-1,4-N-acetylglucosaminyltransferase: ALG13 (106630808); beta-1,4-N-acetylglucosaminyltransferase: ALG14 (106631554).
3) N,N'-Chitobiosyldiphosphodolichol => (GlcNAc)2 (Man)1 (PP-Dol)1. GDP-D-mannose + N,N'-Chitobiosyldiphosphodolichol <=> GDP + G00003 (R05972, EC 2.4.1.142). Catalysed by beta-1,4-mannosyltransferase: ALG1 (102052995).
4) (GlcNAc)2 (Man)1 (PP-Dol)1 => (GlcNAc)2 (Man)2 (PP-Dol)1. GDP-D-mannose + G00003 <=> GDP + G00004 (R05973, EC 2.4.1.132). Catalysed by alpha-1,3/alpha-1,6-mannosyltransferase: ALG2 (102058016).
5) (GlcNAc)2 (Man)2 (PP-Dol)1 => (GlcNAc)2 (Man)3 (PP-Dol)1. GDP-D-mannose + G00004 <=> GDP + G00005 (R06238, EC 2.4.1.257). Catalysed by alpha-1,3/alpha-1,6-mannosyltransferase: ALG2.
6) (GlcNAc)2 (Man)3 (PP-Dol)1 => (GlcNAc)2 (Man)4 (PP-Dol)1. G00005 + GDP-D-mannose <=> G10526 + GDP (R06127, EC 2.4.1.131). Catalysed by alpha-1,2-mannosyltransferase: ALG11 (102056572).
7) (GlcNAc)2 (Man)4 (PP-Dol)1 => (GlcNAc)2 (Man)5 (PP-Dol)1. G10526 + GDP-D-mannose <=> G00006 + GDP (R06128, EC 2.4.1.131). Catalysed by alpha-1,2-mannosyltransferase: ALG11.
8) (GlcNAc)2 (Man)5 (PP-Dol)1 => (GlcNAc)2 (Man)6 (PP-Dol)1. Dolichyl phosphate D-mannose + G00006 <=> Dolichyl phosphate + G10595 (R06258, EC 2.4.1.258). Catalysed by alpha-1,3-mannosyltransferase: ALG3 (102050162).
9) (GlcNAc)2 (Man)6 (PP-Dol)1 => (GlcNAc)2 (Man)7 (PP-Dol)1. Dolichyl phosphate D-mannose + G10595 <=> Dolichyl phosphate + G10596 (R06259, EC 2.4.1.259). Catalysed by alpha-1,2-mannosyltransferase: ALG9 (102053470).
10) (GlcNAc)2 (Man)7 (PP-Dol)1 => (GlcNAc)2 (Man)8 (PP-Dol)1. Dolichyl phosphate D-mannose + G10596 <=> Dolichyl phosphate + G10597 (R06260, EC 2.4.1.260). Catalysed by alpha-1,6-mannosyltransferase: ALG12 (102049527).
11) (GlcNAc)2 (Man)8 (PP-Dol)1 => (GlcNAc)2 (Man)9 (PP-Dol)1. Dolichyl phosphate D-mannose + G10597 <=> Dolichyl phosphate + G00007 (R06261, EC 2.4.1.261). Catalysed by alpha-1,2-mannosyltransferase: ALG9.
12) From the substrate of step 1: Dolichyl phosphate => Dolichyl beta-D-glucosyl phosphate. UDP-glucose + Dolichyl phosphate <=> UDP + Dolichyl beta-D-glucosyl phosphate (R01005, EC 2.4.1.117). Catalysed by dolichyl-phosphate beta-glucosyltransferase: ALG5 (102054078).
13) Dolichyl beta-D-glucosyl phosphate + (GlcNAc)2 (Man)9 (PP-Dol)1 => (Glc)1 (GlcNAc)2 (Man)9 (PP-Dol)1. Dolichyl D-glucosyl phosphate + G00007 <=> Dolichyl phosphate + G10598 (R06262, EC 2.4.1.267). Catalysed by alpha-1,3-glucosyltransferase: ALG6 (102047964).
14) (Glc)1 (GlcNAc)2 (Man)9 (PP-Dol)1 => (Glc)2 (GlcNAc)2 (Man)9 (PP-Dol)1. Reaction R06263. No gene is listed for this step.
15) (Glc)2 (GlcNAc)2 (Man)9 (PP-Dol)1 => (Glc)3 (GlcNAc)2 (Man)9 (PP-Dol)1. Dolichyl D-glucosyl phosphate + G10599 <=> Dolichyl phosphate + G00008 (R06264, EC 2.4.1.256). Catalysed by alpha-1,2-glucosyltransferase: ALG10 (102052568).

Further reactions
- (GlcNAc)2 (Man)9 (Asn)1 => (GlcNAc)2 (Man)8 (Asn)1. H2O + G00011 <=> D-Mannose + G10694 (R06722, EC 3.2.1.209). Catalysed by endoplasmic reticulum Man9GlcNAc2 1,2-alpha-mannosidase: MAN1B1 (102045806).
- (GlcNAc)2 (Man)8 (Asn)1 => (GlcNAc)2 (Man)5 (Asn)1. G10694 + 3 H2O <=> G00012 + 3 D-Mannose (R12479, EC 3.2.1.113). Catalysed by mannosyl-oligosaccharide alpha-1,2-mannosidase: MAN1A1 (102054649), MAN1C1 (102048637), MAN1A2 (102052529).
- (Glc)3 (GlcNAc)2 (Man)9 (PP-Dol)1 + Protein asparagine => Dolichyl diphosphate + (Glc)3 (GlcNAc)2 (Man)9 (Asn)1. Protein asparagine + G00008 <=> Dolichyl diphosphate + G00009 (R05976, EC 2.4.99.18). Catalysed by dolichyl-diphosphooligosaccharide---protein glycosyltransferase: STT3A (102056036), STT3B (102053953); dolichyl-diphosphooligosaccharide---protein glycosyltransferase subunit 1 (ribophorin I): RPN1 (102057102); dolichyl-diphosphooligosaccharide---protein glycosyltransferase subunit 2 (ribophorin II): RPN2 (102056606); dolichyl-diphosphooligosaccharide---protein glycosyltransferase subunit DAD1/OST2: DAD1 (102051701); dolichyl-diphosphooligosaccharide---protein glycosyltransferase subunit DDOST/WBP1: DDOST (102054564); dolichyl-diphosphooligosaccharide---protein glycosyltransferase subunit MAGT1/TUSC3: MAGT1 (102056415), TUSC3 (102046348); oligosaccharyltransferase complex subunit OSTC: OSTC (102046452); transmembrane protein 258: TMEM258 (102045689).
- Dolichol => Dolichyl phosphate. CTP + Dolichol <=> CDP + Dolichyl phosphate (R01018, EC 2.7.1.108). Catalysed by dolichol kinase: DOLK (102052937).
- GDP-mannose + Dolichyl phosphate => Dolichyl phosphate D-mannose. GDP-mannose + Dolichyl phosphate <=> GDP + Dolichyl phosphate D-mannose (R01009, EC 2.4.1.83). Catalysed by dolichol-phosphate mannosyltransferase: DPM1 (102054872); dolichol phosphate-mannose biosynthesis regulatory protein: DPM2 (102056674).
- (GlcNAc)2 (Man)5 (Asn)1 => (GlcNAc)3 (Man)5 (Asn)1. UDP-N-acetyl-D-glucosamine + G00012 <=> UDP + G00013 (R05983, EC 2.4.1.101). Catalysed by alpha-1,3-mannosyl-glycoprotein beta-1,2-N-acetylglucosaminyltransferase: MGAT1 (102051009).
- Dolichyl diphosphate => Dolichyl phosphate. Dolichyl diphosphate + H2O <=> Dolichyl phosphate + Orthophosphate (R01004, EC 3.6.1.43). Catalysed by dolichyldiphosphatase: DOLPP1 (114015338).
- Polyprenol => Dolichol. Dolichol + NADP+ <=> Polyprenol + NADPH + H+ (R12299, EC 1.3.1.94). Catalysed by 3-oxo-5-alpha-steroid 4-dehydrogenase 3 / polyprenol reductase: SRD5A3 (102059273).
- ditrans,polycis-Polyprenal => Dolichal. Dolichal + NADP+ <=> ditrans,polycis-Polyprenal + NADPH + H+ (R13444, EC 1.3.1.94). Catalysed by 3-oxo-5-alpha-steroid 4-dehydrogenase 3 / polyprenol reductase: SRD5A3.

Interactions and regulation (reference wiring, genes placed by orthology)
- Key: -> activation, -| inhibition, => induced expression, =| repressed expression, --- binding, -+- dissociation, ..> indirect effect, -/- lost interaction, ... state change.
- MAN1B1 is linked to MAN1A1/MAN1C1/MAN1A2 (relation type not given)
- MAN1A1/MAN1C1/MAN1A2 is linked to MGAT1 (relation type not given)

Other genes on the map
- ST6GAL2 (102056735): beta-galactoside alpha-2,6-sialyltransferase 2 [K00779; EC 2.4.3.1]

Modules complete in this genome
- N-glycosylation by oligosaccharyltransferase (M00072)
- N-glycan biosynthesis, complex type (M00075)
